# Galactose metabolism - Squalius cephalus (European chub)
KEGG pathway scep00052
Organism: Squalius cephalus (European chub)
Projected from a reference pathway through KEGG orthologs, so not all of it need apply to this organism.
Only part of this genome's gene assignments is listed here.
Class: Metabolism > Carbohydrate metabolism

Galactose degradation, Leloir pathway, galactose => alpha-D-glucose-1P (module M00632, partly present)
1) D-Galactose <=> alpha-D-Galactose (R10619, EC 5.1.3.3). Catalysed by aldose 1-epimerase: galm (307148780).
2) alpha-D-Galactose => alpha-D-Galactose 1-phosphate. Reaction R01092.
3) alpha-D-Galactose 1-phosphate + UDP-glucose <=> UDP-alpha-D-galactose + D-Glucose 1-phosphate. Reaction R00955.
4) UDP-alpha-D-galactose <=> UDP-glucose. UDP-glucose <=> UDP-alpha-D-galactose (R00291, EC 5.1.3.2). Catalysed by UDP-glucose 4-epimerase: gale (307148479).

Further reactions
* D-Galactose <=> Galactitol. D-Galactose + NADH + H+ <=> Galactitol + NAD+ (R01093, EC 1.1.1.21). Catalysed by aldehyde reductase: akr1b1.2 (307156644).
* D-Tagatose 6-phosphate <=> D-Tagatose 1,6-bisphosphate. D-Tagatose 6-phosphate + ATP <=> D-Tagatose 1,6-bisphosphate + ADP (R03236, EC 2.7.1.11). Catalysed by 6-phosphofructokinase 1: pfkma (307145343), pfklb (307150228), pfkpa (307153776), pfkpb (307161403), pfkla (307164811), pfkmb (307166017).
* D-Tagatose 6-phosphate <=> D-Tagatose 1,6-bisphosphate. CTP + D-Tagatose 6-phosphate <=> CDP + D-Tagatose 1,6-bisphosphate (R03237, EC 2.7.1.11). Catalysed by 6-phosphofructokinase 1: pfkma, pfklb, pfkpa, pfkpb, pfkla, pfkmb.
* D-Tagatose 6-phosphate <=> D-Tagatose 1,6-bisphosphate. UTP + D-Tagatose 6-phosphate <=> UDP + D-Tagatose 1,6-bisphosphate (R03238, EC 2.7.1.11). Catalysed by 6-phosphofructokinase 1: pfkma, pfklb, pfkpa, pfkpb, pfkla, pfkmb.
* D-Tagatose 6-phosphate <=> D-Tagatose 1,6-bisphosphate. ITP + D-Tagatose 6-phosphate <=> IDP + D-Tagatose 1,6-bisphosphate (R03239, EC 2.7.1.11). Catalysed by 6-phosphofructokinase 1: pfkma, pfklb, pfkpa, pfkpb, pfkla, pfkmb.
* D-Galactose <=> Galactitol. D-Galactose + NADPH + H+ <=> Galactitol + NADP+ (R01095, EC 1.1.1.21). Catalysed by aldehyde reductase: akr1b1.2.
* UDP-alpha-D-galactose => Lactose. UDP-alpha-D-galactose + D-Glucose <=> UDP + Lactose (R00503, EC 2.4.1.22). Catalysed by beta-1,4-galactosyltransferase 1: b4galt1l (307171767); beta-1,4-galactosyltransferase 2: b4galt2 (307161491).
* Lactose => alpha-D-Glucose + D-Galactose. Lactose + H2O <=> alpha-D-Glucose + D-Galactose (R01678, EC 3.2.1.108, 3.2.1.23). Catalysed by lactase-phlorizin hydrolase: LOC307165033 (307165033); beta-galactosidase: glb1 (307153051).
* alpha-D-Glucose <=> alpha-D-Glucose 6-phosphate. ATP + alpha-D-Glucose <=> ADP + alpha-D-Glucose 6-phosphate (R01786, EC 2.7.1.1). Catalysed by hexokinase: hkdc1 (307148839), hk1 (307148841), hk2 (307158965).
* alpha-D-Glucose 6-phosphate <=> alpha-D-Glucose. alpha-D-Glucose 6-phosphate + H2O <=> alpha-D-Glucose + Orthophosphate (R01788, EC 3.1.3.9). Catalysed by glucose-6-phosphatase: g6pc1a.1 (307147095), g6pc1a.2 (307147172), g6pc3 (307147237), g6pc1b (307161154).
* alpha-D-Galactosyl-(1->3)-1D-myo-inositol <=> D-Galactose + myo-Inositol. alpha-D-Galactosyl-(1->3)-1D-myo-inositol + H2O <=> myo-Inositol + D-Galactose (R01194, EC 3.2.1.22). Catalysed by alpha-galactosidase: gla (307171681).
* Raffinose => Sucrose. Raffinose + H2O <=> D-Galactose + Sucrose (R01103, EC 3.2.1.22). Catalysed by alpha-galactosidase: gla.
* Sucrose => D-Glucose + D-Fructose. Sucrose + H2O <=> D-Fructose + D-Glucose (R00801, EC 3.2.1.20). Catalysed by lysosomal alpha-glucosidase: gaa (307170282), gaa2 (307173301); neutral alpha-glucosidase C: ganc (307148379).
* Melibiose => D-Galactose + D-Glucose. Melibiose + H2O <=> D-Galactose + D-Glucose (R01101, EC 3.2.1.22). Catalysed by alpha-galactosidase: gla.
* Stachyose => D-Galactose + Raffinose. Stachyose + H2O <=> Raffinose + D-Galactose (R03634, EC 3.2.1.22). Catalysed by alpha-galactosidase: gla.
* D-Gal alpha 1->6D-Gal alpha 1->6D-Glucose => Melibiose + D-Galactose. D-Gal alpha 1->6D-Gal alpha 1->6D-Glucose + H2O <=> D-Galactose + Melibiose (R05549, EC 3.2.1.22). Catalysed by alpha-galactosidase: gla.
* D-Glucose 1-phosphate <=> alpha-D-Glucose 6-phosphate (R00959, EC 5.4.2.2). Catalysed by phosphoglucomutase: LOC307160860 (307160860), pgm1 (307165873).
* 3-beta-D-Galactosyl-sn-glycerol <=> Glycerol + D-Galactose. 3-beta-D-Galactosyl-sn-glycerol + H2O <=> D-Galactose + Glycerol (R01104, EC 3.2.1.22). Catalysed by alpha-galactosidase: gla.
* Epimelibiose <=> D-Mannose + D-Galactose. Epimelibiose + H2O <=> D-Mannose + D-Galactose (R01329, EC 3.2.1.22). Catalysed by alpha-galactosidase: gla.
* Melibiitol <=> D-Sorbitol + D-Galactose. Melibiitol + H2O <=> D-Sorbitol + D-Galactose (R02926, EC 3.2.1.22). Catalysed by alpha-galactosidase: gla.
